Vesicle trafficking > post-Golgi trafficking > vesicle tethering > TRAPP-II complex-specific components > component TRAPPC13
Solanum tuberosum, MapMan bin assignment (PLAZA 5.0)

Identifier: 22.3.4.6.4
Parent bin: Vesicle trafficking > post-Golgi trafficking > vesicle tethering > TRAPP-II complex-specific components

Genes assigned to this bin (1):
- LOC102584796 (trafficking protein particle complex subunit 13)
